Transport, periplasmatic in Pseudomonas aeruginosa PA7 (part 1 of 2)
Subsystem of AGORA2 Pseudomonas aeruginosa PA7, a genome-scale metabolic model of Pseudomonas aeruginosa PA7, version 2.01. It holds 388 reactions.
Reactions are grouped by the subsystem they have in other AGORA2 strains.

- 1,5-Diaminopentane [extracellular] <-> 1,5-Diaminopentane [periplasm]. 1,5-Diaminopentane diffusion extracellular to periplasm, no gene assigned.
- 1,5-Diaminopentane [cytoplasm] + H+ [periplasm] + L-lysine [periplasm] <-> 1,5-Diaminopentane [periplasm] + H+ [cytoplasm] + L-lysine [cytoplasm]. Lysine/Cadaverine antiporter, periplasmatic, no gene assigned.
- H+ [periplasm] + L-lysine [periplasm] <-> H+ [cytoplasm] + L-lysine [cytoplasm]. L-lysine reversible transport via proton symport, periplasmatic, no gene assigned.
- H+ [periplasm] + L-lysine [cytoplasm] -> H+ [cytoplasm] + L-lysine [periplasm]. L-lysine transport out via proton antiport (cytoplasm to extracellular), periplasmatic, no gene assigned.
- L-lysine [extracellular] <-> L-lysine [periplasm]. L-lysine diffusion extracellular to periplasm, no gene assigned.
- 1,5-Diaminopentane [cytoplasm] -> 1,5-Diaminopentane [periplasm]. 1,5-Diaminopentane (cadaverine) export, periplasmatic, no gene assigned.
- 2-Hydroxyphenylacetate [extracellular] <-> 2-Hydroxyphenylacetate [periplasm]. 2-Hydroxyphenylacetate diffusion extracellular to periplasm, no gene assigned.
- 2-Hydroxyphenylacetate [periplasm] + H+ [periplasm] <-> 2-Hydroxyphenylacetate [cytoplasm] + H+ [cytoplasm]. 2-Hydroxyphenylacetate transport in via proton symport reversible, periplasmatic, no gene assigned.
- (3,4-dihydroxyphenyl)acetate [extracellular] <-> (3,4-dihydroxyphenyl)acetate [periplasm]. (3,4-dihydroxyphenyl)acetate diffusion extracellular to periplasm, no gene assigned.
- (3,4-dihydroxyphenyl)acetate [periplasm] + H+ [periplasm] <-> (3,4-dihydroxyphenyl)acetate [cytoplasm] + H+ [cytoplasm]. (3,4-dihydroxyphenyl)acetate transport in via proton symport reversible, periplasmatic, no gene assigned.
- L-dopa [extracellular] <-> L-dopa [periplasm]. L-dopa diffusion extracellular to periplasm, no gene assigned.
- L-dopa [periplasm] + Dopamine [cytoplasm] <-> L-dopa [cytoplasm] + Dopamine [periplasm]. L-Dopa/Dopamine antiport, periplasmatic, no gene assigned.
- Dopamine [extracellular] <-> Dopamine [periplasm]. Dopamine diffusion extracellular to periplasm, no gene assigned.
- 3-Hydroxyphenylacetate [extracellular] <-> 3-Hydroxyphenylacetate [periplasm]. 3-Hydroxyphenylacetate diffusion extracellular to periplasm, no gene assigned.
- 3-Hydroxyphenylacetate [periplasm] + H+ [periplasm] <-> 3-Hydroxyphenylacetate [cytoplasm] + H+ [cytoplasm]. 3-Hydroxyphenylacetate transport in via proton symport reversible, periplasmatic, no gene assigned.
- 4-Aminobutanoate [extracellular] <-> 4-Aminobutanoate [periplasm]. 4-Aminobutanoate diffusion extracellular to periplasm, no gene assigned.
- 4-Aminobutanoate [periplasm] + H+ [periplasm] <-> 4-Aminobutanoate [cytoplasm] + H+ [cytoplasm]. Transport of 4-Aminobutyrate  via Proton Symport, Reversible, periplasmatic, no gene assigned.
- 4-hydroxyphenylacetate [extracellular] <-> 4-hydroxyphenylacetate [periplasm]. 4-hydroxyphenylacetate diffusion extracellular to periplasm, no gene assigned.
- 4-hydroxyphenylacetate [periplasm] + H+ [periplasm] <-> 4-hydroxyphenylacetate [cytoplasm] + H+ [cytoplasm]. hydroxyphenylacetate transport in via proton symporter, periplasmatic, no gene assigned.
- 5-Aminosalicylic Acid (Mesalamine) [extracellular] <-> 5-Aminosalicylic Acid (Mesalamine) [periplasm]. 5-aminosalicylic acid (Mesalamine) diffusion extracellular to periplasm, no gene assigned.
- 5-Aminosalicylic Acid (Mesalamine) [periplasm] <-> 5-Aminosalicylic Acid (Mesalamine) [cytoplasm]. 5-aminosalicylic acid permease, periplasmatic, no gene assigned.
- 5-Fluorouracil [extracellular] <-> 5-Fluorouracil [periplasm]. 5-Fluorouracil diffusion extracellular to periplasm, no gene assigned.
- 5-Fluorouracil [periplasm] <-> 5-Fluorouracil [cytoplasm]. 5-Fluorouracil transport via Faciliated Diffusion, periplasmatic, no gene assigned.
- 5-Methylthioadenosine [extracellular] <-> 5-Methylthioadenosine [periplasm]. 5-Methylthioadenosine diffusion extracellular to periplasm, no gene assigned.
- 5-Methylthioadenosine [periplasm] <-> 5-Methylthioadenosine [cytoplasm]. Transport of 5-S-Methyl-5-Thioadenosine, periplasmatic, no gene assigned.
- 7-Aminoclonazepam [extracellular] <-> 7-Aminoclonazepam [periplasm]. 7-Aminoclonazepam diffusion extracellular to periplasm, no gene assigned.
- 7-Aminoclonazepam [periplasm] <-> 7-Aminoclonazepam [cytoplasm]. 7-Aminoclonazepam transport, reversible, hypothetical reaction, periplasmatic, no gene assigned.
- N-Acetyl-5-Aminosalicylic Acid [cytoplasm] <-> N-Acetyl-5-Aminosalicylic Acid [periplasm]. N-Acetyl-5-Aminosalicylic Acid permease, periplasmatic, no gene assigned.
- N-Acetyl-5-Aminosalicylic Acid [extracellular] <-> N-Acetyl-5-Aminosalicylic Acid [periplasm]. N-Acetyl-5-Aminosalicylic Acid diffusion extracellular to periplasm, no gene assigned.
- Acetoacetate [extracellular] <-> Acetoacetate [periplasm]. acetoacetate diffusion extracellular to periplasm, no gene assigned.
- Acetoacetate [periplasm] + H+ [periplasm] <-> Acetoacetate [cytoplasm] + H+ [cytoplasm]. Acetoacetate Transport via Proton Symport, periplasmatic, no gene assigned.
- Acetaldehyde [extracellular] <-> Acetaldehyde [periplasm]. acetaldehyde diffusion extracellular to periplasm, no gene assigned.
- Acetaldehyde [periplasm] <-> Acetaldehyde [cytoplasm]. Acetaldehyde Reversible Transport, periplasmatic, no gene assigned.
- N-acetyl-D-glucosamine [extracellular] <-> N-acetyl-D-glucosamine [periplasm]. N-acetyl-D-glucosamine diffusion extracellular to periplasm, no gene assigned.
- N-acetyl-D-glucosamine [periplasm] + Phosphoenolpyruvate [cytoplasm] -> N-acetyl-D-glucosamine 6-phosphate(2-) [cytoplasm] + Pyruvate [cytoplasm]. N-Acetyl-D-glucosamine transport via PEP:Pyr PTS, periplasmatic, no gene assigned.
- H+ [periplasm] + Pyruvate [periplasm] <-> H+ [cytoplasm] + Pyruvate [cytoplasm]. Transport of Pyruvate Reversible via Proton Symport, periplasmatic, no gene assigned.
- N-Acetylisoniazid [cytoplasm] <-> N-Acetylisoniazid [periplasm]. N-Acetylisoniazid permease, periplasmatic, no gene assigned.
- N-Acetylisoniazid [extracellular] <-> N-Acetylisoniazid [periplasm]. N-Acetylisoniazid diffusion extracellular to periplasm, no gene assigned.
- Acetate [extracellular] <-> Acetate [periplasm]. acetate diffusion extracellular to periplasm, no gene assigned.
- Acetate [periplasm] <-> Acetate [cytoplasm]. acetate transporter, periplasmatic, no gene assigned.
- Adenosylcobalamin [extracellular] <-> Adenosylcobalamin [periplasm]. Adenosylcobalamin diffusion extracellular to periplasm, no gene assigned.
- Adenosylcobalamin [periplasm] + ATP [cytoplasm] + H2O [cytoplasm] -> Adenosylcobalamin [cytoplasm] + ADP [cytoplasm] + H+ [cytoplasm] + phosphate [cytoplasm]. Adenosylcobalamin transport via ABC system, periplasmatic, no gene assigned.
- Adenosylcobalamin [cytoplasm] -> Adenosylcobalamin [periplasm]. Release of B12 by SIMPle Diffusion, periplasmatic, no gene assigned.
- 2-Oxoglutarate [extracellular] <-> 2-Oxoglutarate [periplasm]. 2-Oxoglutarate diffusion extracellular to periplasm, no gene assigned.
- 2-Oxoglutarate [periplasm] + H+ [periplasm] <-> 2-Oxoglutarate [cytoplasm] + H+ [cytoplasm]. 2-oxoglutarate reversible transport via symport, periplasmatic, no gene assigned.
- L-alanyl-L-aspartate [extracellular] <-> L-alanyl-L-aspartate [periplasm]. L-alanyl-L-aspartate diffusion extracellular to periplasm, no gene assigned.
- L-alanyl-L-aspartate [periplasm] + ATP [cytoplasm] + H2O [cytoplasm] -> ADP [cytoplasm] + L-alanyl-L-aspartate [cytoplasm] + H+ [cytoplasm] + phosphate [cytoplasm]. L-alanyl-L-aspartate transport via ABC system, periplasmatic, no gene assigned.
- L-alanyl-L-glutamine [extracellular] <-> L-alanyl-L-glutamine [periplasm]. L-alanyl-L-glutamine diffusion extracellular to periplasm, no gene assigned.
- L-alanyl-L-glutamine [periplasm] + ATP [cytoplasm] + H2O [cytoplasm] -> ADP [cytoplasm] + L-alanyl-L-glutamine [cytoplasm] + H+ [cytoplasm] + phosphate [cytoplasm]. L-alanyl-L-glutamine transport via ABC system, periplasmatic, no gene assigned.
- L-alanyl-L-glutamate [extracellular] <-> L-alanyl-L-glutamate [periplasm]. L-alanyl-L-glutamate diffusion extracellular to periplasm, no gene assigned.
- L-alanyl-L-glutamate [periplasm] + ATP [cytoplasm] + H2O [cytoplasm] -> ADP [cytoplasm] + L-alanyl-L-glutamate [cytoplasm] + H+ [cytoplasm] + phosphate [cytoplasm]. L-alanyl-L-glutamate transport via ABC system, periplasmatic, no gene assigned.
- L-alanylglycine [extracellular] <-> L-alanylglycine [periplasm]. L-alanylglycine diffusion extracellular to periplasm, no gene assigned.
- L-alanylglycine [periplasm] + ATP [cytoplasm] + H2O [cytoplasm] -> ADP [cytoplasm] + L-alanylglycine [cytoplasm] + H+ [cytoplasm] + phosphate [cytoplasm]. L-alanylglycine transport via ABC system, periplasmatic, no gene assigned.
- L-alanyl-L-histidine [extracellular] <-> L-alanyl-L-histidine [periplasm]. L-alanyl-L-histidine diffusion extracellular to periplasm, no gene assigned.
- L-alanyl-L-histidine [periplasm] + ATP [cytoplasm] + H2O [cytoplasm] -> ADP [cytoplasm] + L-alanyl-L-histidine [cytoplasm] + H+ [cytoplasm] + phosphate [cytoplasm]. L-alanyl-L-histidine transport via ABC system, periplasmatic, no gene assigned.
- L-alanyl-L-leucine [extracellular] <-> L-alanyl-L-leucine [periplasm]. L-alanyl-L-leucine diffusion extracellular to periplasm, no gene assigned.
- L-alanyl-L-leucine [periplasm] + ATP [cytoplasm] + H2O [cytoplasm] -> ADP [cytoplasm] + L-alanyl-L-leucine [cytoplasm] + H+ [cytoplasm] + phosphate [cytoplasm]. L-alanyl-L-leucine transport via ABC system, periplasmatic, no gene assigned.
- L-alanyl-L-threonine [extracellular] <-> L-alanyl-L-threonine [periplasm]. L-alanyl-L-threonine diffusion extracellular to periplasm, no gene assigned.
- L-alanyl-L-threonine [periplasm] + ATP [cytoplasm] + H2O [cytoplasm] -> ADP [cytoplasm] + L-alanyl-L-threonine [cytoplasm] + H+ [cytoplasm] + phosphate [cytoplasm]. L-alanyl-L-threonine transport via ABC system, periplasmatic, no gene assigned.
- L-alanine [extracellular] <-> L-alanine [periplasm]. L-alanine diffusion extracellular to periplasm, no gene assigned.
- L-alanine [periplasm] <-> L-alanine [cytoplasm]. Transport of Alanine via Pat4, periplasmatic, no gene assigned.
- L-alanine [periplasm] + H+ [periplasm] -> L-alanine [cytoplasm] + H+ [cytoplasm]. L-alanine transport in via proton symport, periplasmatic, no gene assigned.
- Allantoin [extracellular] <-> Allantoin [periplasm]. Allantoin diffusion extracellular to periplasm, no gene assigned.
- Allantoin [periplasm] + H+ [periplasm] <-> Allantoin [cytoplasm] + H+ [cytoplasm]. Allatoin transport in via proton symport, periplasmatic, no gene assigned.
- 7-Amino Nitrozepam [extracellular] <-> 7-Amino Nitrozepam [periplasm]. 7-Amino Nitrozepam diffusion extracellular to periplasm, no gene assigned.
- 7-Amino Nitrozepam [periplasm] <-> 7-Amino Nitrozepam [cytoplasm]. 7-Amino Nitrozepam transport, reversible, hypothetical reaction, periplasmatic, no gene assigned.
- Arbutin [extracellular] <-> Arbutin [periplasm]. Arbutin diffusion extracellular to periplasm, no gene assigned.
- Arbutin [periplasm] + Phosphoenolpyruvate [cytoplasm] -> Arbutin 6-phosphate [cytoplasm] + Pyruvate [cytoplasm]. arbutin transport via PEP:Pyr PTS, periplasmatic, no gene assigned.
- L-arginine [extracellular] <-> L-arginine [periplasm]. L-arginine diffusion extracellular to periplasm, no gene assigned.
- L-arginine [periplasm] + H+ [periplasm] -> L-arginine [cytoplasm] + H+ [cytoplasm]. L arginine transport in via proton symport, periplasmatic, no gene assigned.
- L-arginine [periplasm] + Ornithine [cytoplasm] <-> L-arginine [cytoplasm] + Ornithine [periplasm]. Y+Lat2 Utilized Transport, periplasmatic, no gene assigned.
- H+ [periplasm] + Ornithine [periplasm] <-> H+ [cytoplasm] + Ornithine [cytoplasm]. orntithine reversible transport in via proton symport, periplasmatic, no gene assigned.
- Ornithine [extracellular] <-> Ornithine [periplasm]. Ornithine diffusion extracellular to periplasm, no gene assigned.
- L-asparagine [extracellular] <-> L-asparagine [periplasm]. L-asparagine diffusion extracellular to periplasm, no gene assigned.
- L-asparagine [periplasm] + H+ [periplasm] <-> L-asparagine [cytoplasm] + H+ [cytoplasm]. L-asparagine reversible transport via proton symport, periplasmatic, no gene assigned.
- arsenite [extracellular] <-> arsenite [periplasm]. arsenite diffusion extracellular to periplasm, no gene assigned.
- arsenite [periplasm] <-> arsenite [cytoplasm]. arsenite transport via diffusion, periplasmatic, no gene assigned.
- arsenate [extracellular] <-> arsenate [periplasm]. arsenate diffusion extracellular to periplasm, no gene assigned.
- arsenate [periplasm] <-> arsenate [cytoplasm]. Arsenate transport via permease, periplasmatic, no gene assigned.
- L-aspartate [extracellular] <-> L-aspartate [periplasm]. L-aspartate diffusion extracellular to periplasm, no gene assigned.
- L-aspartate [periplasm] + ATP [cytoplasm] + H2O [cytoplasm] -> ADP [cytoplasm] + L-aspartate [cytoplasm] + H+ [cytoplasm] + phosphate [cytoplasm]. L-aspartate transport via ABC system, periplasmatic (EC 3.6.3.21), no gene assigned.
- L-aspartate [periplasm] + H+ [periplasm] <-> L-aspartate [cytoplasm] + H+ [cytoplasm]. L-aspartate reversible transport via proton symport, periplasmatic, no gene assigned.
- L-aspartate [periplasm] + 2 H+ [periplasm] -> L-aspartate [cytoplasm] + 2 H+ [cytoplasm]. Aspartate transport via proton symport (2 H) irreversible, periplasmatic, no gene assigned.
- (R)-3-hydroxybutyrate [extracellular] <-> (R)-3-hydroxybutyrate [periplasm]. (R)-3-hydroxybutyrate diffusion extracellular to periplasm, no gene assigned.
- (R)-3-hydroxybutyrate [periplasm] <-> (R)-3-hydroxybutyrate [cytoplasm]. Transport of (R)-3-hydroxybutanoate [extraorganism-cytosol](passive), periplasmatic, no gene assigned.
- N(alpha)-Benzyloxycarbonyl-L-leucine [periplasm] + H+ [periplasm] <-> N(alpha)-Benzyloxycarbonyl-L-leucine [cytoplasm] + H+ [cytoplasm]. N(alpha)-Benzyloxycarbonyl-L-leucine transport via proton symport, periplasmatic, no gene assigned.
- R R 2 3 Butanediol [extracellular] <-> R R 2 3 Butanediol [periplasm]. R 2 3 Butanediol diffusion extracellular to periplasm, no gene assigned.
- R R 2 3 Butanediol [cytoplasm] <-> R R 2 3 Butanediol [periplasm]. R R butanediol transport inout via diffusion reversible, periplasmatic, no gene assigned.
- Biotin [extracellular] <-> Biotin [periplasm]. Biotin diffusion extracellular to periplasm, no gene assigned.
- Biotin [periplasm] <-> Biotin [cytoplasm]. Biotin uptake via permease (reversible), periplasmatic, no gene assigned.
- butanesulfonate [extracellular] <-> butanesulfonate [periplasm]. butanesulfonate diffusion extracellular to periplasm, no gene assigned.
- ATP [cytoplasm] + butanesulfonate [periplasm] + H2O [cytoplasm] -> ADP [cytoplasm] + butanesulfonate [cytoplasm] + H+ [cytoplasm] + phosphate [cytoplasm]. butanesulfonate transport via ABC system, periplasmatic, no gene assigned.
- Butyrate [extracellular] <-> Butyrate [periplasm]. butyrate diffusion extracellular to periplasm, no gene assigned.
- Butyrate [periplasm] + H+ [periplasm] -> Butyrate [cytoplasm] + H+ [cytoplasm]. Butyrate transport via proton symport, periplasmatic, no gene assigned.
- Benzamide [periplasm] + H+ [periplasm] <-> Benzamide [cytoplasm] + H+ [cytoplasm]. Benzamide transport via proton symport, periplasm, no gene assigned.
- benzoate [cytoplasm] -> benzoate [periplasm]. beta-glucuronidase reaction product export Benzoate, periplasmatic, no gene assigned.
- benzoate [extracellular] <-> benzoate [periplasm]. benzoate diffusion extracellular to periplasm, no gene assigned.
- chenodeoxycholate [extracellular] <-> chenodeoxycholate [periplasm]. chenodeoxycholate diffusion extracellular to periplasm, no gene assigned.
- calcium(2+) [extracellular] <-> calcium(2+) [periplasm]. calcium(2+) diffusion extracellular to periplasm (EC 3.6.3.8), no gene assigned.
- calcium(2+) [periplasm] + H+ [cytoplasm] -> calcium(2+) [cytoplasm] + H+ [periplasm]. Calcium transport via proton antiport, irreversible, periplasmatic, no gene assigned.
- Cob(I)alamin [extracellular] <-> Cob(I)alamin [periplasm]. Cob(I)alamin diffusion extracellular to periplasm, no gene assigned.
- ATP [cytoplasm] + Cob(I)alamin [periplasm] + H2O [cytoplasm] -> ADP [cytoplasm] + Cob(I)alamin [cytoplasm] + H+ [cytoplasm] + phosphate [cytoplasm]. Cob(1)alamin transport via ABC system, periplasmatic (EC 3.6.3.33), no gene assigned.
- Cob(I)alamin [cytoplasm] -> Cob(I)alamin [periplasm]. Cobalamin secretion, periplasmatic, no gene assigned.
- Cob(II)alamin [extracellular] <-> Cob(II)alamin [periplasm]. Cob(II)alamin diffusion extracellular to periplasm, no gene assigned.
- ATP [cytoplasm] + Cob(II)alamin [periplasm] + H2O [cytoplasm] -> ADP [cytoplasm] + Cob(II)alamin [cytoplasm] + H+ [cytoplasm] + phosphate [cytoplasm]. Cob(II)alamin transport via ABC system, periplasmatic, no gene assigned.
- ATP [cytoplasm] + Cadmium [cytoplasm] + H2O [cytoplasm] -> ADP [cytoplasm] + Cadmium [periplasm] + H+ [cytoplasm] + phosphate [cytoplasm]. cadmium transport out via ABC system, periplasmatic, no gene assigned.
- Cadmium [cytoplasm] + H+ [periplasm] + potassium [periplasm] <-> Cadmium [periplasm] + H+ [cytoplasm] + potassium [cytoplasm]. cadmium transport out via antiport, reversible, periplasmatic, no gene assigned.
- Cadmium [extracellular] <-> Cadmium [periplasm]. Cadmium diffusion extracellular to periplasm, no gene assigned.
- potassium [periplasm] <-> potassium [cytoplasm]. potassium transport via uniport reversible (facilitated diffusion), periplasmatic, no gene assigned.
- H+ [periplasm] + potassium [cytoplasm] -> H+ [cytoplasm] + potassium [periplasm]. potassium proton antiporter irreversible, periplasmatic, no gene assigned.
- potassium [extracellular] <-> potassium [periplasm]. potassium diffusion extracellular to periplasm, no gene assigned.
- H+ [periplasm] + potassium [periplasm] + Zinc [cytoplasm] <-> H+ [cytoplasm] + potassium [cytoplasm] + Zinc [periplasm]. ZN2t4, periplasmatic, no gene assigned.
- Zinc [extracellular] <-> Zinc [periplasm]. Zinc diffusion extracellular to periplasm, no gene assigned.
- ATP [cytoplasm] + H2O [cytoplasm] + Zinc [periplasm] -> ADP [cytoplasm] + H+ [cytoplasm] + phosphate [cytoplasm] + Zinc [cytoplasm]. zinc transport via ABC system, periplasmatic (EC 3.6.3.5), no gene assigned.
- L-cysteinylglycine [extracellular] <-> L-cysteinylglycine [periplasm]. L-cysteinylglycine diffusion extracellular to periplasm, no gene assigned.
- ATP [cytoplasm] + L-cysteinylglycine [periplasm] + H2O [cytoplasm] -> ADP [cytoplasm] + L-cysteinylglycine [cytoplasm] + H+ [cytoplasm] + phosphate [cytoplasm]. L-cysteinylglycine transport via ABC system, periplasmatic, no gene assigned.
- Chloramphenicol [extracellular] <-> Chloramphenicol [periplasm]. Chloramphenicol diffusion extracellular to periplasm, no gene assigned.
- Chloramphenicol [periplasm] <-> Chloramphenicol [cytoplasm]. Chloramphenicol transport, reversible, hypothetical reaction, periplasmatic, no gene assigned.
- Cholate [extracellular] <-> Cholate [periplasm]. Cholate diffusion extracellular to periplasm, no gene assigned.
- Choline [extracellular] <-> Choline [periplasm]. Choline diffusion extracellular to periplasm, no gene assigned.
- Choline [periplasm] + H+ [periplasm] <-> Choline [cytoplasm] + H+ [cytoplasm]. choline transport via proton symport, reversible, periplasmatic, no gene assigned.
- Citrate [extracellular] <-> Citrate [periplasm]. Citrate diffusion extracellular to periplasm, no gene assigned.
- Citrate [periplasm] + H+ [periplasm] -> Citrate [cytoplasm] + H+ [cytoplasm]. citrate transport in via proton symport, periplasmatic, no gene assigned.
- Chloride [extracellular] <-> Chloride [periplasm]. Chloride diffusion extracellular to periplasm, no gene assigned.
- Chloride [periplasm] <-> Chloride [cytoplasm]. Major Facilitator(MFS) TCDB:2.A.1.14.6, periplasmatic, no gene assigned.
- CO2 [extracellular] <-> CO2 [periplasm]. carbon dioxide diffusion extracellular to periplasm, no gene assigned.
- CO2 [periplasm] <-> CO2 [cytoplasm]. CO2 Transporter via Diffusion, periplasmatic, no gene assigned.
- Co2+ [extracellular] <-> Co2+ [periplasm]. Co2+ diffusion extracellular to periplasm, no gene assigned.
- Co2+ [cytoplasm] <-> Co2+ [periplasm]. cobalt transport in/out via permease (no H+), periplasmatic, no gene assigned.
- cytosine [extracellular] <-> cytosine [periplasm]. cytosine diffusion extracellular to periplasm, no gene assigned.
- cytosine [periplasm] + H+ [periplasm] -> cytosine [cytoplasm] + H+ [cytoplasm]. cytosine transport in via proton symport, periplasmatic, no gene assigned.
- Cu2+ [extracellular] <-> Cu2+ [periplasm]. Cu2+ diffusion extracellular to periplasm, no gene assigned.
- ATP [cytoplasm] + Cu2+ [periplasm] + H2O [cytoplasm] -> ADP [cytoplasm] + Cu2+ [cytoplasm] + H+ [cytoplasm] + phosphate [cytoplasm]. Copper transport via ABC system, periplasmatic, no gene assigned.
- ATP [cytoplasm] + Cu2+ [cytoplasm] + H2O [cytoplasm] -> ADP [cytoplasm] + Cu2+ [periplasm] + H+ [cytoplasm] + phosphate [cytoplasm]. Copper export via ATPase, periplasmatic, no gene assigned.
- Clonazepam [extracellular] <-> Clonazepam [periplasm]. Clonazepam diffusion extracellular to periplasm, no gene assigned.
- Clonazepam [periplasm] <-> Clonazepam [cytoplasm]. Clonazepam transport, reversible, hypothetical reaction, periplasmatic, no gene assigned.
- deoxycholic acid [extracellular] <-> deoxycholic acid [periplasm]. deoxycholic acid diffusion extracellular to periplasm, no gene assigned.
- Dextrin [extracellular] <-> Dextrin [periplasm]. Dextrin diffusion extracellular to periplasm, no gene assigned.
- ATP [cytoplasm] + Dextrin [periplasm] + H2O [cytoplasm] -> ADP [cytoplasm] + Dextrin [cytoplasm] + H+ [cytoplasm] + phosphate [cytoplasm]. Dextrin uptake via ABC transporter, periplasmatic, no gene assigned.
- glycochenodeoxycholate [extracellular] <-> glycochenodeoxycholate [periplasm]. glycochenodeoxycholate diffusion extracellular to periplasm, no gene assigned.
- 5,6-Dihydro-5-fluorouracil [extracellular] <-> 5,6-Dihydro-5-fluorouracil [periplasm]. 5,6-Dihydro-5-fluorouracil diffusion extracellular to periplasm, no gene assigned.
- 5,6-Dihydro-5-fluorouracil [periplasm] <-> 5,6-Dihydro-5-fluorouracil [cytoplasm]. 5,6-Dihydro 5-Fluoro Uracil Transport via Faciliated Diffusion, periplasmatic, no gene assigned.
- 1,4-Dihydroxy-2-naphthoyl-CoA [extracellular] <-> 1,4-Dihydroxy-2-naphthoyl-CoA [periplasm]. 1,4-Dihydroxy-2-naphthoyl-CoA diffusion extracellular to periplasm, no gene assigned.
- 1,4-Dihydroxy-2-naphthoyl-CoA [periplasm] <-> 1,4-Dihydroxy-2-naphthoyl-CoA [cytoplasm]. Transport of 1,4-Dihydroxy-2-naphthoyl-CoA, hypothetical reaction, periplasmatic, no gene assigned.
- 2-deoxy-D-ribose [extracellular] <-> 2-deoxy-D-ribose [periplasm]. 2-deoxy-D-ribose diffusion extracellular to periplasm, no gene assigned.
- ATP [cytoplasm] + 2-deoxy-D-ribose [periplasm] + H2O [cytoplasm] -> ADP [cytoplasm] + 2-deoxy-D-ribose [cytoplasm] + H+ [cytoplasm] + phosphate [cytoplasm]. Deoxyribose transport via ABC system, periplasmatic, no gene assigned.
- Ethanolamine [extracellular] <-> Ethanolamine [periplasm]. etha[c] diffusion extracellular to periplasm, no gene assigned.
- Ethanolamine [periplasm] + H+ [periplasm] -> Ethanolamine [cytoplasm] + H+ [cytoplasm]. Ethanolamine transport in via proton symport, periplasmatic, no gene assigned.
- ethanesulfonate [extracellular] <-> ethanesulfonate [periplasm]. ethanesulfonate diffusion extracellular to periplasm, no gene assigned.
- ATP [cytoplasm] + ethanesulfonate [periplasm] + H2O [cytoplasm] -> ADP [cytoplasm] + ethanesulfonate [cytoplasm] + H+ [cytoplasm] + phosphate [cytoplasm]. ethanesulfonate transport via ABC system, periplasmatic, no gene assigned.
- Ethanol [extracellular] <-> Ethanol [periplasm]. ethanol diffusion extracellular to periplasm, no gene assigned.
- Ethanol [periplasm] + H+ [periplasm] <-> Ethanol [cytoplasm] + H+ [cytoplasm]. ethanol reversible transport via proton symport, periplasmatic, no gene assigned.
- formaldehyde [extracellular] <-> formaldehyde [periplasm]. formaldehyde diffusion extracellular to periplasm, no gene assigned.
- formaldehyde [periplasm] <-> formaldehyde [cytoplasm]. Free Diffusion, periplasmatic, no gene assigned.
- 5-Fluorocytosine [extracellular] <-> 5-Fluorocytosine [periplasm]. 5-Fluorocytosine diffusion extracellular to periplasm, no gene assigned.
- 5-Fluorocytosine [periplasm] <-> 5-Fluorocytosine [cytoplasm]. 5-fluorocytosine transport via Faciliated Diffusion, periplasmatic, no gene assigned.
- Fe2+ [extracellular] <-> Fe2+ [periplasm]. Fe2+ diffusion extracellular to periplasm, no gene assigned.
- ATP [cytoplasm] + Fe2+ [periplasm] + H2O [cytoplasm] -> ADP [cytoplasm] + Fe2+ [cytoplasm] + H+ [cytoplasm] + phosphate [cytoplasm]. iron (II) transport via ABC system, periplasmatic, no gene assigned.
- Fe3+ [extracellular] <-> Fe3+ [periplasm]. Fe3+ diffusion extracellular to periplasm, no gene assigned.
- ATP [cytoplasm] + Fe3+ [periplasm] + H2O [cytoplasm] -> ADP [cytoplasm] + Fe3+ [cytoplasm] + H+ [cytoplasm] + phosphate [cytoplasm]. iron (III) transport via ABC system, periplasmatic (EC 3.6.3.30), no gene assigned.
- D-Fructose [extracellular] <-> D-Fructose [periplasm]. D-Fructose diffusion extracellular to periplasm, no gene assigned.
- D-Fructose [periplasm] + Phosphoenolpyruvate [cytoplasm] -> D-Fructose 1-phosphate [cytoplasm] + Pyruvate [cytoplasm]. D-fructose transport via PEP:Pyr PTS, periplasmatic, no gene assigned.
- Fumarate [extracellular] <-> Fumarate [periplasm]. Fumarate diffusion extracellular to periplasm, no gene assigned.
- Fumarate [periplasm] + 2 H+ [periplasm] -> Fumarate [cytoplasm] + 2 H+ [cytoplasm]. Fumarate transport via proton symport (2 H), periplasmatic, no gene assigned.
- Fumarate [periplasm] + H+ [periplasm] <-> Fumarate [cytoplasm] + H+ [cytoplasm]. fumarate reversible transport via symport, periplasmatic, no gene assigned.
- galactitol [extracellular] <-> galactitol [periplasm]. galactitol diffusion extracellular to periplasm, no gene assigned.
- galactitol [periplasm] + Phosphoenolpyruvate [cytoplasm] -> Galactitol 1-phosphate [cytoplasm] + Pyruvate [cytoplasm]. Galactitol transport via PEP:Pyr PTS, periplasmatic, no gene assigned.
- D-Glucosamine [extracellular] <-> D-Glucosamine [periplasm]. D-Glucosamine diffusion extracellular to periplasm, no gene assigned.
- D-Glucosamine [periplasm] + Phosphoenolpyruvate [cytoplasm] -> D-Glucosamine 6-phosphate [cytoplasm] + Pyruvate [cytoplasm]. D-glucosamine transport via PEP:Pyr PTS, periplasmatic, no gene assigned.
- glycocholate [extracellular] <-> glycocholate [periplasm]. Glycocholate diffusion extracellular to periplasm, no gene assigned.
- D-gluconate [extracellular] <-> D-gluconate [periplasm]. D-gluconate diffusion extracellular to periplasm, no gene assigned.
- D-gluconate [periplasm] + H+ [periplasm] <-> D-gluconate [cytoplasm] + H+ [cytoplasm]. D-gluconate transport via proton symport, reversible, periplasmatic, no gene assigned.
- D-glucose [extracellular] <-> D-glucose [periplasm]. D-glucose diffusion extracellular to periplasm, no gene assigned.
- D-glucose [periplasm] + Phosphoenolpyruvate [cytoplasm] -> D-Glucose 6-phosphate [cytoplasm] + Pyruvate [cytoplasm]. D-glucose transport via PEP:Pyr PTS, periplasmatic, no gene assigned.
- L-glutamate [extracellular] <-> L-glutamate [periplasm]. L-glutamate diffusion extracellular to periplasm, no gene assigned.
- ATP [cytoplasm] + L-glutamate [periplasm] + H2O [cytoplasm] -> ADP [cytoplasm] + L-glutamate [cytoplasm] + H+ [cytoplasm] + phosphate [cytoplasm]. L-glutamate transport via ABC system, periplasmatic (EC 3.6.3.21), no gene assigned.
- L-glutamate [periplasm] + H+ [periplasm] <-> L-glutamate [cytoplasm] + H+ [cytoplasm]. L-glutamate transport via proton symport, reversible, periplasmatic, no gene assigned.
- L-glutamate [periplasm] + Sodium [periplasm] -> L-glutamate [cytoplasm] + Sodium [cytoplasm]. Major Facilitator (Mfs) Tcdb:2.A.18.6.3, periplasmatic, no gene assigned.
- Glycyl-L-asparagine [extracellular] <-> Glycyl-L-asparagine [periplasm]. Glycyl-L-asparagine diffusion extracellular to periplasm, no gene assigned.
- ATP [cytoplasm] + Glycyl-L-asparagine [periplasm] + H2O [cytoplasm] -> ADP [cytoplasm] + Glycyl-L-asparagine [cytoplasm] + H+ [cytoplasm] + phosphate [cytoplasm]. Glycyl-L-asparagine transport via ABC system, periplasmatic, no gene assigned.
- Glycyl-L-aspartate [extracellular] <-> Glycyl-L-aspartate [periplasm]. Glycyl-L-aspartate diffusion extracellular to periplasm, no gene assigned.
- ATP [cytoplasm] + Glycyl-L-aspartate [periplasm] + H2O [cytoplasm] -> ADP [cytoplasm] + Glycyl-L-aspartate [cytoplasm] + H+ [cytoplasm] + phosphate [cytoplasm]. Glycyl-L-aspartate transport via ABC system, periplasmatic, no gene assigned.
- glycine betaine [extracellular] <-> glycine betaine [periplasm]. glycine betaine diffusion extracellular to periplasm, no gene assigned.
- ATP [cytoplasm] + glycine betaine [periplasm] + H2O [cytoplasm] -> ADP [cytoplasm] + glycine betaine [cytoplasm] + H+ [cytoplasm] + phosphate [cytoplasm]. Glycine betaine transport via ABC system, periplasmatic, no gene assigned.
- Glycerol 3-phosphate [extracellular] <-> Glycerol 3-phosphate [periplasm]. Glycerol 3-phosphate diffusion extracellular to periplasm, no gene assigned.
- Glycerol 3-phosphate [periplasm] + H+ [periplasm] -> Glycerol 3-phosphate [cytoplasm] + H+ [cytoplasm]. glycerol-3-phosphate transport in via proton symport irreversible, periplasmatic, no gene assigned.
- Gly-Cys [extracellular] <-> Gly-Cys [periplasm]. Gly-Cys diffusion extracellular to periplasm, no gene assigned.
- ATP [cytoplasm] + Gly-Cys [periplasm] + H2O [cytoplasm] -> ADP [cytoplasm] + Gly-Cys [cytoplasm] + H+ [cytoplasm] + phosphate [cytoplasm]. Gly-Cys ABC transporter, periplasmatic, no gene assigned.
- Glycerol [extracellular] <-> Glycerol [periplasm]. Glycerol diffusion extracellular to periplasm, no gene assigned.
- Glycerol [cytoplasm] <-> Glycerol [periplasm]. Glycerol Transport via Channel, periplasmatic, no gene assigned.
- Glycyl-L-glutamine [extracellular] <-> Glycyl-L-glutamine [periplasm]. Glycyl-L-glutamine diffusion extracellular to periplasm, no gene assigned.
- ATP [cytoplasm] + Glycyl-L-glutamine [periplasm] + H2O [cytoplasm] -> ADP [cytoplasm] + Glycyl-L-glutamine [cytoplasm] + H+ [cytoplasm] + phosphate [cytoplasm]. Glycyl-L-glutamine transport via ABC system, periplasmatic, no gene assigned.
- Glycyl-L-glutamate [extracellular] <-> Glycyl-L-glutamate [periplasm]. Glycyl-L-glutamate diffusion extracellular to periplasm, no gene assigned.